# RNA biosynthesis > transcriptional regulation > transcription factor (GRAS)

Organism: Phyllostachys edulis
Source: MapMan bin assignment (PLAZA 5.0)

Genes assigned to this bin (142):
- PH02Gene46677
- PH02Gene01955
- PH02Gene09454
- PH02Gene29389
- PH02Gene46673
- PH02Gene22104
- PH02Gene24131
- PH02Gene47295
- PH02Gene12453
- PH02Gene41141
- PH02Gene14452
- PH02Gene20816
- PH02Gene03439
- PH02Gene25044
- PH02Gene11810
- PH02Gene08470
- PH02Gene05558
- PH02Gene03356
- PH02Gene02416
- PH02Gene15528
- PH02Gene17294
- PH02Gene31778
- PH02Gene28817
- PH02Gene11469
- PH02Gene35329
- PH02Gene21169
- PH02Gene44657
- PH02Gene06697
- PH02Gene16509
- PH02Gene24889
- PH02Gene37487
- PH02Gene22680
- PH02Gene29129
- PH02Gene41140
- PH02Gene04186
- PH02Gene05236
- PH02Gene50601
- PH02Gene50278
- PH02Gene31807
- PH02Gene18730
- PH02Gene04994
- PH02Gene09861
- PH02Gene03536
- PH02Gene32043
- PH02Gene50915
- PH02Gene22359
- PH02Gene03466
- PH02Gene45221
- PH02Gene26445
- PH02Gene09823
- PH02Gene30459
- PH02Gene45706
- PH02Gene05434
- PH02Gene19533
- PH02Gene18723
- PH02Gene48896
- PH02Gene17546
- PH02Gene39602
- PH02Gene09945
- PH02Gene05299
- PH02Gene33004
- PH02Gene50688
- PH02Gene18726
- PH02Gene47690
- PH02Gene01471
- PH02Gene00182
- PH02Gene18799
- PH02Gene18731
- PH02Gene23785
- PH02Gene46675
- PH02Gene47687
- PH02Gene45768
- PH02Gene38963
- PH02Gene20616
- PH02Gene42793
- PH02Gene46401
- PH02Gene18721
- PH02Gene29565
- PH02Gene04446
- PH02Gene00613
- PH02Gene44685
- PH02Gene32276
- PH02Gene13550
- PH02Gene13961
- PH02Gene39110
- PH02Gene46402
- PH02Gene49402
- PH02Gene47299
- PH02Gene46674
- PH02Gene22255
- PH02Gene18722
- PH02Gene20335
- PH02Gene51242
- PH02Gene13923
- PH02Gene47297
- PH02Gene13067
- PH02Gene32044
- PH02Gene06973
- PH02Gene02955
- PH02Gene46676
- PH02Gene18724
- PH02Gene39780
- PH02Gene22675
- PH02Gene16534
- PH02Gene09862
- PH02Gene23780
- PH02Gene23784
- PH02Gene40928
- PH02Gene32619
- PH02Gene08687
- PH02Gene40015
- PH02Gene44779
- PH02Gene10699
- PH02Gene32304
- PH02Gene20069
- PH02Gene47296
- PH02Gene07869
- PH02Gene46056
- PH02Gene49257
- PH02Gene17912
- PH02Gene47689
- PH02Gene45530
- PH02Gene47151
- PH02Gene11916
- PH02Gene25145
- PH02Gene23781
- PH02Gene50784
- PH02Gene18727
- PH02Gene48804
- PH02Gene13051
- PH02Gene32045
- PH02Gene26455
- PH02Gene13831
- PH02Gene45846
- PH02Gene39800
- PH02Gene37888
- PH02Gene01630
- PH02Gene25029
- PH02Gene46399
- PH02Gene13317
- PH02Gene45529
- PH02Gene10324

Identifier: 15.5.12
Parent bin: RNA biosynthesis > transcriptional regulation
